Organism: Manihot esculenta
Source: MapMan bin assignment (MapMan store resource 540)

Genes assigned to this bin (1):
- manes.s026700

MapMan bin: Protein translocation > endoplasmic reticulum > GET post-translational insertion system > receptor component GET1
Identifier: 23.3.2.3
Parent bin: Protein translocation > endoplasmic reticulum > GET post-translational insertion system
